One subsystem of AGORA2 Herbaspirillum huttiense AU6965 10 3, a genome-scale metabolic model of Herbaspirillum huttiense AU6965 10 3, version 2.01: 21 reactions and 16 genes.
Reactions are grouped by the subsystem they have in other AGORA2 strains.

1. ATP synthase (four protons for one ATP), periplasmatic
   ADP [cytoplasm] + 4 H+ [periplasm] + phosphate [cytoplasm] -> ATP [cytoplasm] + H2O [cytoplasm] + 3 H+ [cytoplasm]

2. cytochrome-c oxidase (2 protons), EC 1.9.3.1
   2 Ferrocytochrome C + 2 H+ + 0.5 O2 -> 2 Ferricytochrome c + H2O  (cytoplasm)
   Genes: Herbaspirillum_huttiense_AU6965_10_3__.RAST.CDS.1930 or Herbaspirillum_huttiense_AU6965_10_3__.RAST.CDS.2562 or Herbaspirillum_huttiense_AU6965_10_3__.RAST.CDS.1931 or Herbaspirillum_huttiense_AU6965_10_3__.RAST.CDS.2564 or Herbaspirillum_huttiense_AU6965_10_3__.RAST.CDS.2565 or Herbaspirillum_huttiense_AU6965_10_3__.RAST.CDS.1935
   MetaNetX MNXR68605

3. cytochrome-c oxidase (H+/e- = 2), periplasmatic
   2 Ferrocytochrome C [cytoplasm] + 6 H+ [cytoplasm] + 0.5 O2 [cytoplasm] -> 2 Ferricytochrome c [cytoplasm] + H2O [cytoplasm] + 4 H+ [periplasm]

4. cytochrome oxidase bd (ubiquinol-8: 2 protons), periplasmatic
   2 H+ [cytoplasm] + 0.5 O2 [cytoplasm] + Ubiquinol-8 [cytoplasm] -> H2O [cytoplasm] + 2 H+ [periplasm] + Ubiquinone-8 [cytoplasm]

5. FMNH2-dependent monooxygenase, EC 1.14.14.5
   Reduced FMN + Isethionic acid + O2 -> FMN + glycolaldehyde + H2O + H+ + Sulfite  (cytoplasm)
   Genes: Herbaspirillum_huttiense_AU6965_10_3__.RAST.CDS.3414 or Herbaspirillum_huttiense_AU6965_10_3__.RAST.CDS.464 or Herbaspirillum_huttiense_AU6965_10_3__.RAST.CDS.531
   MetaNetX MNXR82815

6. FMNH2-dependent monooxygenase (methanesulfonate), EC 1.14.14.34, 1.14.14.5, 1.14.14.
   Reduced FMN + methanesulfonate + O2 -> formaldehyde + FMN + H2O + H+ + Sulfite  (cytoplasm)
   Genes: Herbaspirillum_huttiense_AU6965_10_3__.RAST.CDS.464 or Herbaspirillum_huttiense_AU6965_10_3__.RAST.CDS.3414 or Herbaspirillum_huttiense_AU6965_10_3__.RAST.CDS.531
   MetaNetX MNXR82816

7. FMNH2-dependent monooxygenase (ethanesulfonate)
   ethanesulfonate + Reduced FMN + O2 -> Acetaldehyde + FMN + H2O + H+ + Sulfite  (cytoplasm)
   Genes: Herbaspirillum_huttiense_AU6965_10_3__.RAST.CDS.531 or Herbaspirillum_huttiense_AU6965_10_3__.RAST.CDS.464 or Herbaspirillum_huttiense_AU6965_10_3__.RAST.CDS.3414
   MetaNetX MNXR82817

8. FMNH2-dependent monooxygenase (butanesulfonate), EC 1.14.14.5
   butanesulfonate + Reduced FMN + O2 -> Butanal + FMN + H2O + H+ + Sulfite  (cytoplasm)
   Genes: Herbaspirillum_huttiense_AU6965_10_3__.RAST.CDS.464 or Herbaspirillum_huttiense_AU6965_10_3__.RAST.CDS.3414 or Herbaspirillum_huttiense_AU6965_10_3__.RAST.CDS.531
   MetaNetX MNXR82818

9. FMN-dependent monooxygenase (hexanesulfonate)
   Reduced FMN + hexanesulfonate + O2 -> FMN + H2O + H+ + hexanal + Sulfite  (cytoplasm)
   Genes: Herbaspirillum_huttiense_AU6965_10_3__.RAST.CDS.3414 or Herbaspirillum_huttiense_AU6965_10_3__.RAST.CDS.464 or Herbaspirillum_huttiense_AU6965_10_3__.RAST.CDS.531
   MetaNetX MNXR94327

10. FMNH2-dependent monooxygenase (sulfoacetate)
   Reduced FMN + O2 + sulfoacetate -> FMN + glyoxylate + H2O + H+ + Sulfite  (cytoplasm)
   Genes: Herbaspirillum_huttiense_AU6965_10_3__.RAST.CDS.3414 or Herbaspirillum_huttiense_AU6965_10_3__.RAST.CDS.464 or Herbaspirillum_huttiense_AU6965_10_3__.RAST.CDS.531
   MetaNetX MNXR82820

11. ferredoxin oxidoreductase, EC 1.18.1.2
   Reduced ferredoxin + NADP+ <-> Oxidized ferredoxin + H+ + NADPH  (cytoplasm)
   Genes: Herbaspirillum_huttiense_AU6965_10_3__.RAST.CDS.423
   MetaNetX MNXR2293

12. hydrogenase (ubiquinone-8: 2 protons), periplasmatic
   Hydrogen [cytoplasm] + 2 H+ [cytoplasm] + Ubiquinone-8 [cytoplasm] -> 2 H+ [periplasm] + Ubiquinol-8 [cytoplasm]

13. NADH dehydrogenase (ubiquinone-8 ), EC 1.6.5.3
   H+ + NADH + Ubiquinone-8 -> NAD+ + Ubiquinol-8  (cytoplasm)
   Genes: Herbaspirillum_huttiense_AU6965_10_3__.RAST.CDS.669 or Herbaspirillum_huttiense_AU6965_10_3__.RAST.CDS.1266
   MetaNetX MNXR83430

14. NADH dehydrogenase (ubiquinone-8 & 3.5 protons), periplasmatic
   4.5 H+ [cytoplasm] + NADH [cytoplasm] + Ubiquinone-8 [cytoplasm] -> 3.5 H+ [periplasm] + NAD+ [cytoplasm] + Ubiquinol-8 [cytoplasm]

15. NADH dehydrogenase (demethylmenaquinone-8 & 0 protons), EC 1.6.5.3
   2-Demethylmenaquinone 8 + H+ + NADH -> 2-Demethylmenaquinol 8 + NAD+  (cytoplasm)
   Genes: Herbaspirillum_huttiense_AU6965_10_3__.RAST.CDS.669 or Herbaspirillum_huttiense_AU6965_10_3__.RAST.CDS.1266
   MetaNetX MNXR26765

16. Nitrate reductase (Ubiquinol-8), periplasmatic
   2 H+ [cytoplasm] + Nitrate [cytoplasm] + Ubiquinol-8 [cytoplasm] -> H2O [cytoplasm] + 2 H+ [periplasm] + Nitrite [cytoplasm] + Ubiquinone-8 [cytoplasm]

17. nitrite Reductase (NADH), EC 1.7.1.15
   5 H+ + 3 NADH + Nitrite -> 2 H2O + 3 NAD+ + Ammonium  (cytoplasm)
   Genes: Herbaspirillum_huttiense_AU6965_10_3__.RAST.CDS.2262 and Herbaspirillum_huttiense_AU6965_10_3__.RAST.CDS.2264 and (Herbaspirillum_huttiense_AU6965_10_3__.RAST.CDS.2261 or Herbaspirillum_huttiense_AU6965_10_3__.RAST.CDS.2263)
   MetaNetX MNXR83471

18. Nitrite reductase (NADP), EC 1.7.1.4
   5 H+ + 3 NADPH + Nitrite -> 2 H2O + 3 NADP+ + Ammonium  (cytoplasm)
   Genes: Herbaspirillum_huttiense_AU6965_10_3__.RAST.CDS.2261 or Herbaspirillum_huttiense_AU6965_10_3__.RAST.CDS.2263 or Herbaspirillum_huttiense_AU6965_10_3__.RAST.CDS.2262
   MetaNetX MNXR83472

19. cytochrome oxidase bd (menaquinol-8: 2 protons), periplasmatic
   2 H+ [cytoplasm] + Menaquinol 8 [cytoplasm] + 0.5 O2 [cytoplasm] -> H2O [cytoplasm] + 2 H+ [periplasm] + Menaquinone 8 [cytoplasm]

20. NADH dehydrogenase (menaquinone-8 & 0 protons), EC 1.6.5.3
   H+ + Menaquinone 8 + NADH -> Menaquinol 8 + NAD+  (cytoplasm)
   Genes: Herbaspirillum_huttiense_AU6965_10_3__.RAST.CDS.669 or Herbaspirillum_huttiense_AU6965_10_3__.RAST.CDS.1266
   MetaNetX MNXR83428

21. Nitrate reductase (Menaquinol-8), periplasmatic
   2 H+ [cytoplasm] + Menaquinol 8 [cytoplasm] + Nitrate [cytoplasm] -> H2O [cytoplasm] + 2 H+ [periplasm] + Menaquinone 8 [cytoplasm] + Nitrite [cytoplasm]

Genes: Herbaspirillum_huttiense_AU6965_10_3__.RAST.CDS.1930, Herbaspirillum_huttiense_AU6965_10_3__.RAST.CDS.2562, Herbaspirillum_huttiense_AU6965_10_3__.RAST.CDS.1931, Herbaspirillum_huttiense_AU6965_10_3__.RAST.CDS.2564, Herbaspirillum_huttiense_AU6965_10_3__.RAST.CDS.2565, Herbaspirillum_huttiense_AU6965_10_3__.RAST.CDS.1935, Herbaspirillum_huttiense_AU6965_10_3__.RAST.CDS.3414, Herbaspirillum_huttiense_AU6965_10_3__.RAST.CDS.464, Herbaspirillum_huttiense_AU6965_10_3__.RAST.CDS.531, Herbaspirillum_huttiense_AU6965_10_3__.RAST.CDS.423, Herbaspirillum_huttiense_AU6965_10_3__.RAST.CDS.669, Herbaspirillum_huttiense_AU6965_10_3__.RAST.CDS.1266, Herbaspirillum_huttiense_AU6965_10_3__.RAST.CDS.2262, Herbaspirillum_huttiense_AU6965_10_3__.RAST.CDS.2264, Herbaspirillum_huttiense_AU6965_10_3__.RAST.CDS.2261, Herbaspirillum_huttiense_AU6965_10_3__.RAST.CDS.2263

Subsystem: Respiration